NAD metabolism in Clostridiales incertae sedis nov ERR2221388
Subsystem of AGORA2 Clostridiales incertae sedis nov ERR2221388, a genome-scale metabolic model of Clostridiales incertae sedis nov ERR2221388, version 2.01. It holds 20 reactions and 16 genes.

- L-aspartate + H2O + O2 -> Hydrogen peroxide + Ammonium + Oxaloacetate in the cytosol. L-aspartate oxidase (EC 1.4.3.16), encoded by Clostridiales_incertae_sedis_nov_ERR2221388.RAST.CDS.224.
- L-aspartate + Fumarate -> H+ + Iminoaspartate + Succinate in the cytosol. L-aspartate oxidase (EC 1.4.3.16), no gene assigned.
- Dihydroxyacetone phosphate + Iminoaspartate -> 2 H2O + phosphate + quinolinate(2-) in the cytosol. quinolinate synthase (EC 4.1.99.-), encoded by Clostridiales_incertae_sedis_nov_ERR2221388.RAST.CDS.223.
- 2 H+ + 5-Phospho-alpha-D-ribose 1-diphosphate + quinolinate(2-) -> CO2 + Nicotinate D-ribonucleotide + Diphosphate in the cytosol. Nicotinate-Nucleotide Diphosphorylase (Carboxylating) (EC 2.4.2.19), encoded by Clostridiales_incertae_sedis_nov_ERR2221388.RAST.CDS.225.
- ATP + H+ + Nicotinate D-ribonucleotide -> Deamino-NAD+ + Diphosphate in the cytosol. Nicotinate-Nucleotide Adenylyltransferase (EC 2.7.7.1, 2.7.7.18), encoded by Clostridiales_incertae_sedis_nov_ERR2221388.RAST.CDS.4077.
- ATP + Deamino-NAD+ + Ammonium -> AMP + H+ + NAD+ + Diphosphate in the cytosol. NAD synthase (nh3) (EC 6.3.1.5, 6.3.5.1), encoded by Clostridiales_incertae_sedis_nov_ERR2221388.RAST.CDS.1215.
- 5,6-Dimethylbenzimidazole + Nicotinate D-ribonucleotide -> N1-(5-Phospho-alpha-D-ribosyl)-5,6-dimethylbenzimidazole + H+ + Nicotinate in the cytosol. Nicotinate-nucleotide dimethylbenzimidazole phosphoribosyltransferase (EC 2.4.2.21), encoded by Clostridiales_incertae_sedis_nov_ERR2221388.RAST.CDS.2431.
- ATP + H2O + Nicotinate + 5-Phospho-alpha-D-ribose 1-diphosphate -> ADP + Nicotinate D-ribonucleotide + phosphate + Diphosphate in the cytosol. nicotinic acid mononucleotide pyrophosphorylase (EC 6.3.4.21), encoded by Clostridiales_incertae_sedis_nov_ERR2221388.RAST.CDS.3328.
- H2O + Nicotinate D-ribonucleotide -> Nicotinate D-ribonucleoside + phosphate in the cytosol. Nicotinate D-Ribonucleotide Phosphohydrolase (EC 3.1.3.-, 3.1.3.5), encoded by Clostridiales_incertae_sedis_nov_ERR2221388.RAST.CDS.1917 or (Clostridiales_incertae_sedis_nov_ERR2221388.RAST.CDS.1211 or Clostridiales_incertae_sedis_nov_ERR2221388.RAST.CDS.1735).
- H+ + Nicotinate + alpha-D-Ribose 1-phosphate <-> Nicotinate D-ribonucleoside + phosphate in the cytosol. nucleotide phosphatase (EC 2.4.2.1), encoded by Clostridiales_incertae_sedis_nov_ERR2221388.RAST.CDS.3745.
- H2O + NMN <-> Ammonium + Nicotinate D-ribonucleotide in the cytosol. Nicotinamide-D-Ribonucleotide Amidohydrolase (EC 3.5.1.42), encoded by Clostridiales_incertae_sedis_nov_ERR2221388.RAST.CDS.3976.
- H+ + Nicotinate + 5-Phospho-alpha-D-ribose 1-diphosphate -> Nicotinate D-ribonucleotide + Diphosphate in the cytosol. NAPRTase (EC 2.4.2.11), encoded by Clostridiales_incertae_sedis_nov_ERR2221388.RAST.CDS.3328.
- L-aspartate + O2 -> Hydrogen peroxide + H+ + Iminoaspartate in the cytosol. L-aspartate oxidase (EC 1.4.3.16), encoded by Clostridiales_incertae_sedis_nov_ERR2221388.RAST.CDS.224.
- H2O + NAD+ -> AMP + 2 H+ + NMN in the cytosol. NAD diphosphatase (EC 3.6.1.22, 3.6.1.9), encoded by Clostridiales_incertae_sedis_nov_ERR2221388.RAST.CDS.906.
- ATP + H+ + NMN -> NAD+ + Diphosphate in the cytosol. nicotinamide-nucleotide adenylyltransferase (EC 2.7.7.1, 2.7.7.18), encoded by Clostridiales_incertae_sedis_nov_ERR2221388.RAST.CDS.4077.
- ATP + NAD+ -> ADP + H+ + NADP+ in the cytosol. NAD Kinase (EC 2.7.1.23), encoded by Clostridiales_incertae_sedis_nov_ERR2221388.RAST.CDS.4165.
- dTTP + NAD+ -> dTDP + H+ + NADP+ in the cytosol. NAD kinase (dTTP) (EC 2.7.1.23), encoded by Clostridiales_incertae_sedis_nov_ERR2221388.RAST.CDS.4165.
- Hydrogen peroxide + H+ + NADH -> 2 H2O + NAD+ in the cytosol. NADH peroxidase, encoded by Clostridiales_incertae_sedis_nov_ERR2221388.RAST.CDS.2677.
- phosphate + N-Ribosylnicotinamide <-> H+ + Nicotinamide + alpha-D-Ribose 1-phosphate in the cytosol. Purine-Nucleoside Phosphorylase (EC 2.4.2.-, 2.4.2.1), encoded by Clostridiales_incertae_sedis_nov_ERR2221388.RAST.CDS.3745.
- H2O + Nicotinamide -> Nicotinate + Ammonium in the cytosol. nicotinamidase (EC 3.5.1.19), encoded by Clostridiales_incertae_sedis_nov_ERR2221388.RAST.CDS.1522.